# development > unspecified;signalling > light

Organism: Chlamydomonas reinhardtii
Source: MapMan bin assignment (MapMan 3, JGI v5.5)

Genes assigned to this bin (3):
- CHLRE_02g085050v5 (uncharacterized protein)
- CHLRE_07g341300v5 (uncharacterized protein)
- CHLRE_13g602700v5 (uncharacterized protein)

Further genes annotated to more specific terms (4):
CHLRE_09g399178v5, CHLRE_11g467647v5, CHLRE_16g651500v5, CHLRE_16g671100v5

Parent bin: development > unspecified;signalling
Child terms with annotated genes: development > unspecified;signalling > light > COP9 signalosome (4)
